Pgriseofulvum (Penicillium-GEMs): aureobasidin A biosynthesis
Organism: Penicillium griseofulvum
10 reactions and 2 genes.
The model file names no subsystems; reactions are grouped by the subsystem or pathway that their identifiers have in BiGG, VMH, KEGG or MetaCyc, so a group may be only a fragment of its pathway.

1. aureobasidin A synthetase (RXN-16640)
   S-adenosyl-L-methionine + R-2-hydroxy-3-methylpentanoate-methylvaline-phenylalanyl-[acp] + ATP + L-phenylalanine -> diphosphate + S-adenosyl-L-homocysteine + R-2-hydroxy-3-methylpentanoate-methylvaline-phenylalanine-methylphenylalanyl-[acp] + AMP + 2 H+  (CCO-CYTOSOL)
   Genes: KXG45112.1 or KXG51505.1

2. aureobasidin A synthetase (RXN-16641)
   L-proline + ATP + R-2-hydroxy-3-methylpentanoate-methylvaline-phenylalanine-methylphenylalanyl-[acp] -> H+ + R-2-hydroxy-3-methylpentanoate-methylvaline-phenylalanine-methylphenylalanine-prolyl-[acp] + AMP + diphosphate  (CCO-CYTOSOL)
   Genes: KXG45112.1 or KXG51505.1

3. aureobasidin A synthetase (RXN-16642)
   ATP + R-2-hydroxy-3-methylpentanoate-methylvaline-phenylalanine-methylphenylalanine-prolyl-[acp] + L-allo-isoleucine -> AMP + H+ + diphosphate + R-2-hydroxy-3-methylpentanoate-methylvaline-phenylalanine-methylphenylalanine-proline-allo-isoleucyl-[acp]  (CCO-CYTOSOL)
   Genes: KXG45112.1 or KXG51505.1

4. aureobasidin A synthetase (RXN-16643)
   ATP + S-adenosyl-L-methionine + R-2-hydroxy-3-methylpentanoate-methylvaline-phenylalanine-methylphenylalanine-proline-allo-isoleucyl-[acp] + L-valine -> AMP + 2 H+ + R-Hmp-MeVal-Phe-MePhe-Pro-alle-MeVal-[acp] + diphosphate + S-adenosyl-L-homocysteine  (CCO-CYTOSOL)
   Genes: KXG45112.1 or KXG51505.1

5. aureobasidin A synthetase (RXN-16644)
   ATP + L-leucine + R-Hmp-MeVal-Phe-MePhe-Pro-alle-MeVal-[acp] -> R-Hmp-MeVal-Phe-MePhe-Pro-alle-MeVal-Leu-[acp] + AMP + H+ + diphosphate  (CCO-CYTOSOL)
   Genes: KXG45112.1 or KXG51505.1

6. no name ENZRXN-23845 (RXN-16645)
   L-valine + NADPH + R-Hmp-MeVal-Phe-MePhe-Pro-alle-MeVal-Leu-[acp] + H+ + S-adenosyl-L-methionine + ATP + oxygen -> R-Hmp-MeVal-Phe-MePhe-Pro-alle-MeVal-Leu-MeVal-[acp] + 2 H+ + AMP + diphosphate + NADP+ + H2O + S-adenosyl-L-homocysteine  (CCO-CYTOSOL)
   Genes: KXG45112.1 or KXG51505.1

7. no name ENZRXN-23846 (RXN-16646)
   R-Hmp-MeVal-Phe-MePhe-Pro-alle-MeVal-Leu-MeVal-[acp] -> aureobasidin A + a holo-[acyl-carrier protein]  (CCO-CYTOSOL)
   Genes: KXG45112.1 or KXG51505.1

8. aureobasidin A synthetase (RXN-16636)
   (R)-2-hydroxy-4-methylpentanoate + a holo-[acyl-carrier protein] + ATP -> R-2-hydroxy-3-methylpentanoyl-[acp] + AMP + diphosphate  (CCO-CYTOSOL)
   Genes: KXG45112.1 or KXG51505.1

9. aureobasidin A synthetase (RXN-16638)
   S-adenosyl-L-methionine + ATP + R-2-hydroxy-3-methylpentanoyl-[acp] + L-valine -> AMP + R-2-hydroxy-3-methylpentanoyl-methylvalyl-[acp] + 2 H+ + S-adenosyl-L-homocysteine + diphosphate  (CCO-CYTOSOL)
   Genes: KXG45112.1 or KXG51505.1

10. aureobasidin A synthetase (RXN-16639)
   ATP + R-2-hydroxy-3-methylpentanoyl-methylvalyl-[acp] + L-phenylalanine -> diphosphate + AMP + R-2-hydroxy-3-methylpentanoate-methylvaline-phenylalanyl-[acp] + H+  (CCO-CYTOSOL)
   Genes: KXG45112.1 or KXG51505.1

Genes: KXG45112.1, KXG51505.1